One carbon pool by folate - Carnobacterium sp. 17-4
KEGG pathway crn00670
Organism: Carnobacterium sp. 17-4 (Prokaryotes > Bacteria > Bacilli > Carnobacterium)
The steps and any description are KEGG's general ones. This genome's genes are matched to them by orthology.
Class: Metabolism > Metabolism of cofactors and vitamins

[C1-unit interconversion, prokaryotes (module M00140, complete in this genome)]
1. Tetrahydrofolate <=> 5,10-Methylenetetrahydrofolate. 5,10-Methylenetetrahydrofolate + Glycine + H2O <=> Tetrahydrofolate + L-Serine (R00945, EC 2.1.2.1). Catalysed by glycine hydroxymethyltransferase: glyA (CAR_c17040).
2. 5,10-Methylenetetrahydrofolate <=> 5,10-Methenyltetrahydrofolate. 5,10-Methylenetetrahydrofolate + NADP+ <=> 5,10-Methenyltetrahydrofolate + NADPH (R01220, EC 1.5.1.5). Catalysed by methylenetetrahydrofolate dehydrogenase (NADP+) / methenyltetrahydrofolate cyclohydrolase: folD (CAR_c06590).
3. 5,10-Methenyltetrahydrofolate <=> 10-Formyltetrahydrofolate. 5,10-Methenyltetrahydrofolate + H2O <=> 10-Formyltetrahydrofolate + H+ (R01655, EC 3.5.4.9). Catalysed by methylenetetrahydrofolate dehydrogenase (NADP+) / methenyltetrahydrofolate cyclohydrolase: folD.
4. 10-Formyltetrahydrofolate <=> Tetrahydrofolate. Tetrahydrofolate + Formate + ATP <=> ADP + Orthophosphate + 10-Formyltetrahydrofolate (R00943, EC 6.3.4.3). Catalysed by formate--tetrahydrofolate ligase: fhs (CAR_c19080).

[Further reactions]
  L-Methionine => S-Adenosyl-L-methionine. Orthophosphate + Diphosphate + S-Adenosyl-L-methionine <=> ATP + L-Methionine + H2O (R00177, EC 2.5.1.6). Catalysed by S-adenosylmethionine synthetase: metK (CAR_c05600).
  Tetrahydrofolate <=> 5,10-Methylenetetrahydrofolate. [Protein]-S8-aminomethyldihydrolipoyllysine + Tetrahydrofolate <=> Dihydrolipoylprotein + 5,10-Methylenetetrahydrofolate + Ammonia (R04125, EC 2.1.2.10). Catalysed by glycine cleavage system T protein (aminomethyltransferase): gcvT (CAR_c17620).
  5,10-Methylenetetrahydrofolate <=> Dihydrofolate. dUMP + 5,10-Methylenetetrahydrofolate <=> Dihydrofolate + dTMP (R02101, EC 2.1.1.45). Catalysed by thymidylate synthase: thyB1 (CAR_c10550).
  Dihydrofolate <=> Tetrahydrofolate. Tetrahydrofolate + NAD+ <=> Dihydrofolate + NADH + H+ (R00936, EC 1.5.1.3). Catalysed by dihydrofolate reductase: dfrA (CAR_c10560).
  Dihydrofolate <=> Tetrahydrofolate. Tetrahydrofolate + NADP+ <=> Dihydrofolate + NADPH + H+ (R00939, EC 1.5.1.3). Catalysed by dihydrofolate reductase: dfrA.
  5,10-Methenyltetrahydrofolate => Folinic acid. Folinic acid <=> 5,10-Methenyltetrahydrofolate + H2O (R02300, EC 2.1.2.10). Catalysed by glycine cleavage system T protein (aminomethyltransferase): gcvT.
  Folinic acid => 5,10-Methenyltetrahydrofolate. ATP + Folinic acid + H+ <=> ADP + Orthophosphate + 5,10-Methenyltetrahydrofolate (R02301, EC 6.3.3.2). Catalysed by 5-formyltetrahydrofolate cyclo-ligase: yqgN (CAR_c19060).
  5,10-Methenyltetrahydrofolate => Tetrahydrofolate. 5'-Phosphoribosylglycinamide + 5,10-Methenyltetrahydrofolate + H2O <=> 5'-Phosphoribosyl-N-formylglycinamide + Tetrahydrofolate (R04326, EC 2.1.2.2). Catalysed by phosphoribosylglycinamide formyltransferase 1: purN (CAR_c23780).
  10-Formyltetrahydrofolate <=> Tetrahydrofolate. 10-Formyltetrahydrofolate + 5'-Phosphoribosylglycinamide <=> Tetrahydrofolate + 5'-Phosphoribosyl-N-formylglycinamide (R04325, EC 2.1.2.2). Catalysed by phosphoribosylglycinamide formyltransferase 1: purN.
  10-Formyltetrahydrofolate <=> Tetrahydrofolate. 10-Formyltetrahydrofolate + 1-(5'-Phosphoribosyl)-5-amino-4-imidazolecarboxamide <=> Tetrahydrofolate + 1-(5'-Phosphoribosyl)-5-formamido-4-imidazolecarboxamide (R04560, EC 2.1.2.3). Catalysed by phosphoribosylaminoimidazolecarboxamide formyltransferase / IMP cyclohydrolase: purH (CAR_c23770).
  Folate => Tetrahydrofolate. Tetrahydrofolate + 2 NAD+ <=> Folate + 2 NADH + 2 H+ (R00937, EC 1.5.1.3). Catalysed by dihydrofolate reductase: dfrA.
  Folate => Tetrahydrofolate. Tetrahydrofolate + 2 NADP+ <=> Folate + 2 NADPH + 2 H+ (R00940, EC 1.5.1.3). Catalysed by dihydrofolate reductase: dfrA.
  Folate <=> Dihydrofolate. Dihydrofolate + NAD+ <=> Folate + NADH + H+ (R02235, EC 1.5.1.3). Catalysed by dihydrofolate reductase: dfrA.
  Folate <=> Dihydrofolate. Dihydrofolate + NADP+ <=> Folate + NADPH + H+ (R02236, EC 1.5.1.3). Catalysed by dihydrofolate reductase: dfrA.

[Other genes on the map]
  gcvPA (CAR_c17600): glycine cleavage system P protein (glycine dehydrogenase) subunit 1 [K00282; EC 1.4.4.2]
  gcvPB (CAR_c17590): glycine cleavage system P protein (glycine dehydrogenase) subunit 2 [K00283; EC 1.4.4.2]
  pdhD1 (CAR_c09210): dihydrolipoyl dehydrogenase [K00382; EC 1.8.1.4]
  pdhD2 (CAR_c14250): dihydrolipoyl dehydrogenase [K00382; EC 1.8.1.4]

[Modules complete in this genome]
  C1-unit interconversion, prokaryotes (M00140)
  Glycine cleavage system (M00621)
